One subsystem of Minicystis-rosea (paromita98/RECONSTRUCTION-OF-GENOME-SCALE-METABOLIC-MODEL), a genome-scale metabolic model of Minicystis rosea: 7 reactions and 5 genes.

reaction | equation | compartment | EC | gene rule | PMID
2-Amino-3-carboxymuconate semialdehyde carboxy-lyase | 2 H+ + 2-Amino-3-carboxymuconate semialdehyde -> CO2 + 2-Aminomuconate semialdehyde | cytosol | 4.1.1.45 | NZ_CP016211_1_5440390_5439413 | -
2-Aminomuconate semialdehyde:NAD+ 6-oxidoreductase | H2O + NAD + 2-Aminomuconate semialdehyde <-> 3 H+ + NADH + o-Aminomuconate | cytosol | 1.2.1.32 | NZ_CP016211_1_13020387_13018873 or NZ_CP016211_1_14442824_14441373 or NZ_CP016211_1_2927621_2926167 or NZ_CP016211_1_6728941_6727532 | -
2-aminomuconate aminohydrolase | H+ + H2O + o-Aminomuconate -> NH3 + 4-Oxalocrotonate | cytosol | 3.5.99.5 | - | -
4-Oxalocrotonate carboxy-lyase | H+ + 4-Oxalocrotonate -> CO2 + Oxopent-4-enoate | cytosol | 4.1.1.77 | - | -
2-hydroxy-5-methyl-cis,cis-muconic semialdehyde:NAD+ 6-oxidoreductase | H2O + NAD + 2-Hydroxy-5-methyl-cis,cis-muconic semialdehyde <-> 2 H+ + NADH + 2-Hydroxy-5-methyl-cis,cis-muconate | cytosol | 1.2.1.32 | NZ_CP016211_1_13020387_13018873 or NZ_CP016211_1_14442824_14441373 or NZ_CP016211_1_2927621_2926167 or NZ_CP016211_1_6728941_6727532 | -
2-Oxo-5-methyl-cis-muconate carboxy-lyase | H+ + 2-Oxo-5-methyl-cis-muconate -> CO2 + 2-Hydroxy-cis-hex-2,4-dienoate | cytosol | 4.1.1.77 | - | -
4-oxalocrotonate carboxy-lyase | H+ + (2Z)-5-oxohex-2-enedioate -> CO2 + 2-keto-4-pentenoate | cytosol | 4.1.1.77 | - | -

Subsystem: 2-amino-3-carboxymuconate semialdehyde degradation to 2-hydroxypentadienoate